AMP biosynthesis via de novo pathway in Vibrio aerogenes CECT 7868

Class: Purine metabolism. Proteins placed by automatic annotation (unreviewed entries).

Sub-pathway: AMP from IMP
Step 1 of 2: adenylosuccinate synthase (EC 6.3.4.4). Genes: purA (VA7868_01242, A0A1M5XPU6)
  IMP + L-aspartate + GTP = N(6)-(1,2-dicarboxyethyl)-AMP + GDP + phosphate + 2 H(+) [RHEA:15753]
Step 2 of 2: adenylosuccinate lyase (EC 4.3.2.2). Genes: purB (VA7868_04476, A0A1M6ELE8)
  (2S)-2-[5-amino-1-(5-phospho-beta-D-ribosyl)imidazole-4-carboxamido]succinate = 5-amino-1-(5-phospho-beta-D-ribosyl)imidazole-4-carboxamide + fumarate [RHEA:23920]
  N(6)-(1,2-dicarboxyethyl)-AMP = fumarate + AMP [RHEA:16853]
